Glycerol degradation via glycerol kinase pathway in Saccharomycodes ludwigii

Class: Polyol metabolism. Proteins placed by automatic annotation (unreviewed entries).

Other members. Genes: SCODWIG_02978 (A0A376B986)
